Organism: Rattus norvegicus (translated from human by orthology)

Regulation collected from pathway and interaction resources:
Mark4 acts on [this gene product] [HPRD, PhosphoPoint, SPIKE; PMID 14676191, 17145710]
Prkci (Protein kinase C iota type) acts on [this gene product] [HPRD, PhosphoPoint, SPIKE; PMID 14676191, 17145710]
Prkcg (Protein kinase C gamma type) acts on [this gene product] [HPRD, PhosphoPoint; PMID 14676191]
Signalling regulators without a cited paper, each activates [this gene product]: A6IP60 [Wang]
Foxp3 regulates transcription of [this gene product] [HTRIdb; PMID 20554955]
Binding partners, no direction known: A0A8I6AIK6 [HuRI, IntAct; PMID 25416956, 32296183]; A0A8I6GLQ3 [HINT, HuRI, IntAct; PMID 25910212, 25416956, 27107012, 32296183]; A6HID9 [HuRI, IntAct; PMID 25416956, 32296183]; A6J690 [HPRD, SPIKE; PMID 16713569]; A6KS24 [HPRD, SPIKE; PMID 16169070, 16713569]; A6KSY9 [HuRI, IntAct; PMID 25416956, 32296183]; Daxx [HuRI, IntAct; PMID 27107012, 32296183]; Lmo3 [HuRI, IntAct; PMID 27107012, 32296183]; Lnx1 [HuRI, IntAct; PMID 27107012, 32296183]; Mettl17 [HINT, HuRI, IntAct; PMID 26871637, 25416956, 29892012, 32296183]; Mrpl11 [HuRI, IntAct; PMID 25416956, 32296183]; Msi1 [HPRD, SPIKE; PMID 16169070, 16713569]; Pard3 [HPRD, SPIKE; PMID 14676191, 17145710]; Pard6b [HPRD, SPIKE; PMID 14676191, 17145710]; Psma1 [HuRI, IntAct; PMID 25416956, 32296183]; Sdcbp [HuRI, IntAct; PMID 25416956, 27107012, 32296183]; Sema4c [HuRI, IntAct; PMID 25416956, 32296183]; Sh2d4a [HuRI, IntAct; PMID 25416956, 32296183]; Snrpb [HuRI, IntAct; PMID 25416956, 32296183]; Spg7 [HuRI, IntAct; PMID 21516116, 25416956, 32296183]; Tmod4 [HuRI, IntAct; PMID 25416956, 27107012, 32296183]; Tnni1 [HuRI, IntAct; PMID 25416956, 32296183]; Tnnt1 [HPRD, SPIKE; PMID 16169070, 16713569]; Zcchc12 [HINT, HuRI, IntAct; PMID 25910212, 33961781, 25416956, 32296183]; Zcchc18 [HINT, HuRI, IntAct; PMID 25910212, 33961781, 25416956, 32296183]

Target: Pnma1
Identifier: Q8VHZ4
Protein name: Paraneoplastic antigen Ma1 homolog